One subsystem of AGORA2 Corynebacterium pseudogenitalium ATCC 33035, a genome-scale metabolic model of Corynebacterium pseudogenitalium ATCC 33035, version 2.01: 8 reactions and 14 genes.

1. Carbamoyl-Phosphate Synthase (Glutamine-Hydrolysing), EC 6.3.5.5
   2 ATP + L-glutamine + H2O + Bicarbonate → 2 ADP + Carbamoyl phosphate + L-glutamate + 2 H+ + phosphate  (cytosol)
   Genes: HMPREF0305_RS08095 and HMPREF0305_RS08090

2. aspartate carbamoyltransferase, EC 2.1.3.2
   L-aspartate + Carbamoyl phosphate → N-Carbamoyl-L-aspartate + H+ + phosphate  (cytosol)
   Genes: HMPREF0305_RS08105

3. Dihydroorotase, EC 3.5.2.3
   (S)-dihydroorotate + H2O ⇌ N-Carbamoyl-L-aspartate + H+  (cytosol)
   Genes: HMPREF0305_RS08100

4. dihydoorotic acid dehydrogenase (quinone8), EC 1.3.5.2
   (S)-dihydroorotate + Ubiquinone-8 → Orotate + Ubiquinol-8  (cytosol)
   Genes: HMPREF0305_RS07760 or HMPREF0305_RS03815

5. Orotidine-5-phosphate pyrophosphate phosphoribosyltransferase, EC 2.4.2.10
   Orotate + 5-Phospho-alpha-D-ribose 1-diphosphate → Orotidine 5-phosphate + Diphosphate  (cytosol)
   Genes: HMPREF0305_RS09985

6. Orotidine-5-Phosphate Decarboxylase, EC 4.1.1.23
   H+ + Orotidine 5-phosphate → CO2 + UMP  (cytosol)
   Genes: HMPREF0305_RS08085

7. dihydroorotic acid (menaquinone-8), EC 1.3.5.2
   (S)-dihydroorotate + Menaquinone 8 → Menaquinol 8 + Orotate  (cytosol)
   Genes: HMPREF0305_RS07760 or HMPREF0305_RS03815

8. yUMP synthetase, EC 4.2.1.70
   alpha-D-Ribose 5-phosphate + uracil ⇌ H2O + Pseudouridine 5-phosphate  (cytosol)
   Genes: (HMPREF0305_RS01315 and HMPREF0305_RS08895) or ((HMPREF0305_RS04110 or HMPREF0305_RS09370) and unknown genes and HMPREF0305_RS07105 and HMPREF0305_RS07405)

Subsystem: Pyrimidine synthesis